Klebsiella grimontii 2481359
============================

Carbohydrate-active enzymes of this genome, by CAZy family (locus or protein name [GenBank protein]).
Taxonomy ID: 2058152
Lineage: cellular organisms; Bacteria; Pseudomonadati; Pseudomonadota; Gammaproteobacteria; Enterobacterales; Enterobacteriaceae; Klebsiella
Glycoside Hydrolases (GH) in 86 proteins; GlycosylTransferases (GT) in 49 proteins; Polysaccharide Lyases (PL) in 7 proteins; Carbohydrate Esterases (CE) in 5 proteins; Carbohydrate-Binding Modules (CBM) in 16 proteins

GH1
  JJJ10_04715 [QTP41028.1]
  JJJ10_07395 [QTP41521.1]
  JJJ10_12715 [QTP42476.1]
  JJJ10_06295 [QTP41321.1]
  JJJ10_20740 [QTP38846.1]
  JJJ10_18955 [QTP38521.1]
  JJJ10_06210 [QTP41304.1]
  JJJ10_08775 (AscB) [QTP41775.1]
  JJJ10_05265 [QTP41127.1]
GH2
  JJJ10_13220 [QTP42568.1]
GH3
  JJJ10_17150 (NagZ) [QTP38189.1]
  JJJ10_08815 (BglX) [QTP41783.1]
  JJJ10_16155 [QTP38000.1]
  JJJ10_11325 [QTP42226.1]
GH4
  JJJ10_24925 [QTP39622.1]
  JJJ10_00110 [QTP40171.1]
  JJJ10_00520 [QTP40245.1]
  JJJ10_09645 [QTP41937.1]
  JJJ10_16310 [QTP38030.1]
  JJJ10_17960 [QTP38334.1]
GH5+CBM35
  JJJ10_06205 [QTP42781.1]
GH8
  JJJ10_01210 [QTP40378.1]
  JJJ10_01260 (BcsZ) [QTP40388.1]
GH13
  JJJ10_14235 (TreY) [QTP37640.1]
  JJJ10_10635 (AmyA) [QTP42102.1]
  JJJ10_24915 (TreC) [QTP39620.1]
  JJJ10_12465 [QTP42430.1]
  JJJ10_00995 [QTP40337.1]
GH18
  JJJ10_16520 [QTP38071.1]
GH23
  JJJ10_04410 (MltC) [QTP42762.1]
  JJJ10_23900 (SltY) [QTP39440.1]
  JJJ10_07090 (MltF) [QTP41462.1]
  JJJ10_11295 (EmtA) [QTP42220.1]
  JJJ10_25895 [QTP39806.1]
GH23+CBM50+CBM50
  JJJ10_22665 (MltD) [QTP39211.1]
GH24
  JJJ10_16715 [QTP38107.1]
  JJJ10_01320 [QTP40400.1]
GH28
  JJJ10_21980 [QTP39085.1]
  JJJ10_07375 [QTP41517.1]
  JJJ10_20875 [QTP38872.1]
GH31
  JJJ10_27455 [QTP40080.1]
  JJJ10_18930 [QTP38516.1]
  JJJ10_00470 (YicI) [QTP40236.1]
GH32
  JJJ10_20715 [QTP38842.1]
  JJJ10_05200 [QTP41117.1]
GH33
  JJJ10_13400 [QTP42599.1]
GH36
  JJJ10_27240 [QTP40039.1]
GH37
  JJJ10_01330 [QTP40402.1]
  JJJ10_11310 [QTP42223.1]
GH38
  JJJ10_27135 [QTP40018.1]
GH42
  JJJ10_21290 [QTP38953.1]
  JJJ10_25115 [QTP39659.1]
GH43
  JJJ10_23225 [QTP39310.1]
GH43+CBM91
  JJJ10_03285 [QTP40764.1]
  JJJ10_27355 [QTP40061.1]
  JJJ10_15775 [QTP37931.1]
GH53
  JJJ10_21295 [QTP38954.1]
GH77
  JJJ10_01885 (MalQ) [QTP40506.1]
GH78
  JJJ10_14740 [QTP37734.1]
GH88
  JJJ10_03615 [QTP40827.1]
  JJJ10_27330 [QTP40056.1]
  JJJ10_18120 [QTP38365.1]
GH91
  JJJ10_27210 [QTP40033.1]
GH102
  JJJ10_05620 (MltA) [QTP41194.1]
GH103
  JJJ10_06375 (MltB) [QTP41337.1]
GH105
  JJJ10_07365 [QTP41516.1]
  JJJ10_10800 [QTP42128.1]
GH108
  JJJ10_15540 [QTP37885.1]
GH127
  JJJ10_00925 [QTP40324.1]
GH154
  JJJ10_03605 [QTP40825.1]
GH186
  JJJ10_17370 (MdoG) [QTP38231.1]
  JJJ10_15045 [QTP37791.1]
GHnc
  JJJ10_28815 [QTP43045.1]
  JJJ10_09955 [QTP42824.1]
  JJJ10_29555 [QTP43290.1]
  JJJ10_10445 [QTP42069.1]
  JJJ10_01000 [QTP40338.1]
  JJJ10_03860 [QTP40876.1]
  JJJ10_16010 [QTP37973.1]
  JJJ10_17200 (YceG) [QTP38199.1]
GT2
  JJJ10_17365 (MdoH) [QTP38230.1]
  JJJ10_09265 [QTP41867.1]
  JJJ10_09365 [QTP41885.1]
  JJJ10_09355 [QTP41883.1]
  JJJ10_10560 [QTP42088.1]
  JJJ10_22515 [QTP39183.1]
  JJJ10_09275 (fragment) [QTP42810.1]
  JJJ10_00810 [QTP40302.1]
  JJJ10_00745 [QTP40289.1]
  JJJ10_01190 (BcsA) [QTP40375.1]
  JJJ10_00735 [QTP40287.1]
  JJJ10_01550 (ArnC) [QTP40442.1]
  JJJ10_01250 (BcsA) [QTP40386.1]
GT4
  JJJ10_22520 [QTP39184.1]
  JJJ10_18200 [QTP38379.1]
  JJJ10_22525 [QTP39185.1]
  JJJ10_09260 [QTP41866.1]
  JJJ10_00750 [QTP40290.1]
  JJJ10_00755 [QTP40291.1]
  JJJ10_09360 [QTP41884.1]
GT4+GT2
  JJJ10_25570 [QTP39742.1]
GT5
  JJJ10_01825 (GlgA) [QTP40494.1]
GT9
  JJJ10_00785 (RfaC) [QTP40297.1]
  JJJ10_00770 [QTP40294.1]
  JJJ10_00790 (RfaF) [QTP40298.1]
  JJJ10_16570 [QTP42901.1]
  JJJ10_00760 (RfaQ) [QTP40292.1]
GT19
  JJJ10_22815 (LpxB) [QTP39233.1]
GT20
  JJJ10_10780 (OtsA) [QTP42124.1]
GT26
  JJJ10_26695 (RffM) [QTP39939.1]
GT28
  JJJ10_23325 (MurG) [QTP39330.1]
GT30
  JJJ10_00740 (WaaA) [QTP40288.1]
GT35
  JJJ10_01830 (GlgP) [QTP40495.1]
  JJJ10_01880 (MalP) [QTP40505.1]
GT51
  JJJ10_07245 (PbpC) [QTP41492.1]
  JJJ10_02700 (MtgA) [QTP40655.1]
  JJJ10_22970 (MrcB) [QTP39263.1]
  JJJ10_01920 (MrcA) [QTP40513.1]
GT56
  JJJ10_26705 [QTP39941.1]
GT73
  JJJ10_00780 [QTP40296.1]
GT83
  JJJ10_01565 (ArnT) [QTP40445.1]
GT111+GT8
  JJJ10_09345 [QTP41881.1]
GT119
  JJJ10_23330 (FtsW) [QTP39331.1]
  JJJ10_20005 (MrdB) [QTP38707.1]
GT120
  JJJ10_26700 (WzyE) [QTP39940.1]
GT121
  JJJ10_00775 [QTP40295.1]
GT122
  JJJ10_09285 [QTP41870.1]
PL2
  JJJ10_17700 [QTP38292.1]
PL9
  JJJ10_27690 [QTP40122.1]
PL17
  JJJ10_11155 [QTP42199.1]
PL22
  JJJ10_05210 [QTP42770.1]
  JJJ10_05175 [QTP41112.1]
PL38
  JJJ10_11160 [QTP42200.1]
  JJJ10_11185 [QTP42840.1]
CE4
  JJJ10_17760 (PuuE) [QTP38302.1]
CE8
  JJJ10_19260 [QTP38578.1]
CE9
  JJJ10_19845 (NagA) [QTP38682.1]
CE11
  JJJ10_23295 (LpxC) [QTP39324.1]
  JJJ10_04075 (LpxC) [QTP40910.1]
CBM34+GH13
  JJJ10_21740 (MalZ) [QTP39042.1]
CBM41+CBM48+GH13
  JJJ10_22985 (PulA) [QTP39266.1]
CBM48+GH13
  JJJ10_14240 (TreZ) [QTP37641.1]
  JJJ10_01815 (GlgX) [QTP40492.1]
  JJJ10_14230 (GlgX) [QTP37639.1]
  JJJ10_01810 (GlgB) [QTP40491.1]
CBM50
  JJJ10_10890 (MepM) [QTP42146.1]
  JJJ10_04840 [QTP41051.1]
  JJJ10_14110 (LysM) [QTP37619.1]
  JJJ10_05940 (NlpD) [QTP41257.1]